Cyanoamino acid metabolism - Marinobacter nanhaiticus
KEGG pathway mnk00460
Organism: Marinobacter nanhaiticus (Prokaryotes > Bacteria > other Gammaproteobacteria > Marinobacter)
The steps and any description are KEGG's general ones. This genome's genes are matched to them by orthology.
Only part of this genome's gene assignments is listed here.
Class: Metabolism > Metabolism of other amino acids

[Reactions]
* Formamide => Ammonia. Formamide + H2O <=> Formate + Ammonia (R00524, EC 3.5.1.49). Catalysed by formamidase: RE428_22470.
* 3-Cyano-L-alanine => gamma-Glutamyl-beta-cyanoalanine. 3-Cyano-L-alanine + L-Glutamate <=> gamma-Glutamyl-beta-cyanoalanine + H2O (R03970, EC 2.3.2.2). Catalysed by gamma-glutamyltranspeptidase / glutathione hydrolase: ggt_1 (RE428_12170), ggt_2 (RE428_12180), ggt_3 (RE428_45140), RE428_48460.
* 3-Aminopropiononitrile => gamma-Glutamyl-beta-aminopropiononitrile. 3-Aminopropiononitrile + L-Glutamate <=> gamma-Glutamyl-beta-aminopropiononitrile + H2O (R03971, EC 2.3.2.2). Catalysed by gamma-glutamyltranspeptidase / glutathione hydrolase: ggt_1, ggt_2, ggt_3, RE428_48460.
* Glycine <=> L-Serine. 5,10-Methylenetetrahydrofolate + Glycine + H2O <=> Tetrahydrofolate + L-Serine (R00945, EC 2.1.2.1). Catalysed by glycine hydroxymethyltransferase: RE428_24120.
